Propanoyl-CoA degradation in Neorhizobium galegae bv. orientalis str. HAMBI 540

Class: Metabolic intermediate metabolism. Proteins placed by automatic annotation (unreviewed entries).

Sub-pathway: succinyl-CoA from propanoyl-CoA
Step 1 of 3: propionyl-CoA carboxylase (EC 6.4.1.3). Genes: RG540_CH41560 (A0A068SWT2)
  propanoyl-CoA + hydrogencarbonate + ATP = (S)-methylmalonyl-CoA + ADP + phosphate + H(+) [RHEA:23720]
